Organism: Cuspidothrix issatschenkoi CHARLIE-1. Proteins placed by automatic annotation (unreviewed entries).

Other members. Genes: CUN59_10090 (A0A2S6CUF5)

Pathway: glycosylphosphatidylinositol-anchor biosynthesis (glycolipid biosynthesis) in Cuspidothrix issatschenkoi CHARLIE-1.
